# External stimuli response > light > red/far red light > substrate adaptor of  phytochrome signalling SCF ubiquitin ligase (EID1)

Organism: Sorghum bicolor
Source: MapMan bin assignment (PLAZA 5.0)

Genes assigned to this bin (1):
- LOC8062696 (phytochrome A-associated F-box protein)

Identifier: 26.1.1.4
Parent bin: External stimuli response > light > red/far red light
